# Nos1
Organism: Mus musculus (translated from human by orthology)
Identifier: F8WGF2

Regulation collected from pathway and interaction resources:
- Dlg4 (MAGUK scaffold protein DLG4) activates Nos1 [CA1, Cui2007, HINT, HPRD, Lit-BM-17, SIGNOR, Wang; PMID 11031113, 8922396, 10488080, 26941280, 8625413, 9459447, 11052931]
- Camk1 (Calcium/calmodulin-dependent protein kinase type 1) inhibits Nos1 [HPRD, HPRD-phos, PhosphoPoint, PhosphoSite, REACH, SIGNOR, Sparser, iPTMnet, phosphoELM; PMID 15251453, 10400690, 10874031, 12630910, 1375933, 27885874]
- Prkaca (cAMP-dependent protein kinase catalytic subunit alpha) inhibits Nos1 [CA1, Cui2007, HPRD, PhosphoPoint, PhosphoSite, SIGNOR, Wang, iPTMnet, phosphoELM; PMID 7532810, 10400690, 10874031, 12630910, 1375933]
- Prkca inhibits Nos1 [CA1, Cui2007, HPRD, PhosphoPoint, PhosphoSite, SIGNOR, Wang, iPTMnet, phosphoELM; PMID 7694293, 10400690, 10874031, 12630910, 1375933]
- Snta1 (Alpha-1-syntrophin) activates Nos1 [HINT, HPRD, SIGNOR; PMID 33961781, 9412493, 10221915, 11747091, 12456711]
- Calm1 (Calmodulin-1) activates Nos1 [CA1, Cui2007, REACH, Wang; PMID 1722402, 7493936, 7685187, 32590118]
- Camk2a (Calcium/calmodulin-dependent protein kinase type II subunit alpha) inhibits (majority of sources) or activates Nos1 [CA1, Cui2007, HPRD, KEGG, PhosphoPoint, PhosphoSite, SIGNOR, Wang, iPTMnet, phosphoELM; PMID 10400690, 10874031, 12630910, 1375933]
- Camk4 inhibits Nos1 [CA1, Cui2007, HPRD, PhosphoPoint, PhosphoSite, SIGNOR, Wang, iPTMnet, phosphoELM; PMID 10400690, 10874031, 12630910, 1375933]
- Dlgap1 (DLG-associated protein 1) activates Nos1 [CA1, Cui2007, Wang; PMID 11122378]
- Ndor1 (NADPH-dependent diflavin oxidoreductase 1) acts on Nos1 [KEGG, REACH; PMID 29249810]
- Ndor1 acts on Nos1 [KEGG, REACH; PMID 29249810]
- Ppp3r1 (Calcineurin subunit B type 1) activates Nos1 [CA1; PMID 7694293]
- Prkd1 (Serine/threonine-protein kinase D1) activates Nos1 [Lit-BM-17, SIGNOR, Sparser; PMID 24740233]
- Prkg2 activates Nos1 [CA1, Cui2007, Wang; PMID 7532810]
- Ptpn6 (Tyrosine-protein phosphatase non-receptor type 6) acts on Nos1 [DEPOD, HPRD; PMID 11511520]
- Signalling regulators without a cited paper, each activates Nos1: Akt3, Gnb5 [KEGG]; Bdnf, Nr0b1, Ppp3ca, Ppp3cb, Ppp3cc [Wang]; Ppp3r2 [Cui2007, Wang]
- Signalling regulators without a cited paper, each inhibits Nos1: Prkacb, Prkar1a, Prkar1b, Prkar2a, Prkar2b, Prkcb [Wang]
- Nfkb1 (Nuclear factor NF-kappa-B p105 subunit) induces transcription of Nos1 [ExTRI, GOA, RegNetwork, TRED, TRRUST, DoRothEA confidence A; PMID 17081374, 17250678, 23811396]
- Rela (Transcription factor p65) induces transcription of Nos1 [ExTRI, GOA, TRRUST, DoRothEA confidence D; PMID 17081374, 17250678, 23811396]
- Hif1a (Hypoxia-inducible factor 1-alpha) induces transcription of Nos1 [PAZAR, Pavlidis2021, DoRothEA confidence D; PMID 26458913, 21447827]
- Nr0b1 (Nuclear receptor subfamily 0 group B member 1) induces transcription of Nos1 [ExTRI, GEREDB, TRRUST, DoRothEA confidence D; PMID 12456803, 19726747]
- Creb1 (Cyclic AMP-responsive element-binding protein 1) induces transcription of Nos1 [ExTRI, NTNU.Curated, RegNetwork, TRED, DoRothEA confidence D; PMID 10900019]
- Ep300 (Histone acetyltransferase p300) induces transcription of Nos1 [GOA; PMID 23811396]
- Nr5a2 induces transcription of Nos1 [NTNU.Curated; PMID 12456803]
- Nrf1 (Nuclear respiratory factor 1) induces transcription of Nos1 [ExTRI, NTNU.Curated; PMID 19615412]
- Sp1 induces transcription of Nos1 [TRRUST, DoRothEA confidence D; PMID 12237165]
- Tal1 (T-cell acute lymphocytic leukemia protein 1 homolog) induces transcription of Nos1 [HTRI, HTRIdb, DoRothEA confidence D; PMID 20028976]
- Transcription factors without a cited paper, each regulates transcription of Nos1: Fos [PAZAR, RegNetwork, TRED, DoRothEA confidence A]
- Binding partners, no direction known: Cav3 [HPRD, KEGG; PMID 9353265]; Dlg2 [CA1, Cui2007, HINT, HPRD, Wang; PMID 8922396, 8625413]; Dynll1 [HINT, HPRD; PMID 33961781, 8864115, 9808772, 9837926]; Klf2 [KEGG]; Nos1 [HINT, InnateDB; PMID 25286850, 25489882, 26120733, 26469213, 27050842, 28422508, 28776992, 29091437, 30335983, 30802056, 32302123, 35772285, 36580549, 37433128, 38417024, 8995432, 19364813]; Nos1ap [HINT, HPRD, KEGG, Lit-BM-17; PMID 33961781, 9459447]; Ptprn [HPRD, SPIKE; PMID 11043403, 16713569]; Vac14 [DOMINO, HPRD, IntAct, Lit-BM-17, SPIKE; PMID 17161399]